XMP biosynthesis via salvage pathway in Lachnotalea glycerini

Class: Purine metabolism. Proteins placed by automatic annotation (unreviewed entries).

Sub-pathway: XMP from xanthine
Step 1 of 1: xanthine phosphoribosyltransferase (EC 2.4.2.22). Genes: xpt (CG710_001235, A0A255I945)
  XMP + diphosphate = xanthine + 5-phospho-alpha-D-ribose 1-diphosphate [RHEA:10800]
